L-histidine biosynthesis in Inconstantimicrobium porci

Class: Amino-acid biosynthesis. Proteins placed by automatic annotation (unreviewed entries).

Sub-pathway: L-histidine from 5-phospho-alpha-D-ribose 1-diphosphate
Step 1 of 9: ATP phosphoribosyltransferase (EC 2.4.2.17). Genes: hisG (FYJ33_00420, A0A7X2T078)
  1-(5-phospho-beta-D-ribosyl)-ATP + diphosphate = 5-phospho-alpha-D-ribose 1-diphosphate + ATP [RHEA:18473]
Step 2 of 9: phosphoribosyl-ATP diphosphatase (EC 3.6.1.31). Genes: hisE (FYJ33_00460, A0A7X2MVL7)
  1-(5-phospho-beta-D-ribosyl)-ATP + H2O = 1-(5-phospho-beta-D-ribosyl)-5'-AMP + diphosphate + H(+) [RHEA:22828]
Step 3 of 9: phosphoribosyl-AMP cyclohydrolase (EC 3.5.4.19); phosphoribosyl-ATP diphosphatase (EC 3.6.1.31). Genes: hisI (FYJ33_00455, A0A7X2MVN8)
  1-(5-phospho-beta-D-ribosyl)-5'-AMP + H2O = 1-(5-phospho-beta-D-ribosyl)-5-[(5-phospho-beta-D-ribosylamino)methylideneamino]imidazole-4-carboxamide [RHEA:20049]
  1-(5-phospho-beta-D-ribosyl)-ATP + H2O = 1-(5-phospho-beta-D-ribosyl)-5'-AMP + diphosphate + H(+) [RHEA:22828]
Step 4 of 9: 1-(5-phosphoribosyl)-5-[(5-phosphoribosylamino)methylideneamino]imidazole-4-carboxamide isomerase (EC 5.3.1.16). Genes: hisA (FYJ33_00445, A0A7X2MWC3)
  1-(5-phospho-beta-D-ribosyl)-5-[(5-phospho-beta-D-ribosylamino)methylideneamino]imidazole-4-carboxamide = 5-[(5-phospho-1-deoxy-D-ribulos-1-ylimino)methylamino]-1-(5-phospho-beta-D-ribosyl)imidazole-4-carboxamide [RHEA:15469]
Step 5 of 9: imidazole glycerol-phosphate synthase (EC 4.3.2.10). Genes: hisF (FYJ33_00450, A0A7X2MVM0)
  5-[(5-phospho-1-deoxy-D-ribulos-1-ylimino)methylamino]-1-(5-phospho-beta-D-ribosyl)imidazole-4-carboxamide + L-glutamine = D-erythro-1-(imidazol-4-yl)glycerol 3-phosphate + 5-amino-1-(5-phospho-beta-D-ribosyl)imidazole-4-carboxamide + L-glutamate + H(+) [RHEA:24793]
Step 5 of 9: imidazole glycerol-phosphate synthase (EC 4.3.2.10); glutaminase (EC 3.5.1.2). Genes: hisH (FYJ33_00440, A0A7X2MVN7)
  5-[(5-phospho-1-deoxy-D-ribulos-1-ylimino)methylamino]-1-(5-phospho-beta-D-ribosyl)imidazole-4-carboxamide + L-glutamine = D-erythro-1-(imidazol-4-yl)glycerol 3-phosphate + 5-amino-1-(5-phospho-beta-D-ribosyl)imidazole-4-carboxamide + L-glutamate + H(+) [RHEA:24793]
  L-glutamine + H2O = L-glutamate + NH4(+) [RHEA:15889]
Step 6 of 9: imidazoleglycerol-phosphate dehydratase (EC 4.2.1.19). Genes: hisB (FYJ33_00435, A0A7X2T0I6)
  D-erythro-1-(imidazol-4-yl)glycerol 3-phosphate = 3-(imidazol-4-yl)-2-oxopropyl phosphate + H2O [RHEA:11040]
Step 8 of 9: histidinol-phosphatase (EC 3.1.3.15). Genes: FYJ33_09280 (A0A7X2MYU5), FYJ33_12105 (A0A7X2T1Z3)
  L-histidinol phosphate + H2O = L-histidinol + phosphate [RHEA:14465]
Step 9 of 9: histidinol dehydrogenase (EC 1.1.1.23). Genes: hisD (FYJ33_00425, A0A7X2SZU3)
  L-histidinol + 2 NAD(+) + H2O = L-histidine + 2 NADH + 3 H(+) [RHEA:20641]

Not placed at a step:
Other members. Genes: hisZ (FYJ33_00415, A0A7X2SZX2)
